# Quorum sensing - Corynebacterium guangdongense
KEGG pathway cgf02024
Organism: Corynebacterium guangdongense (Prokaryotes > Bacteria > Actinomycetota > Corynebacterium)
Derived from the reference map by orthology, which does not show that the pathway is active here.
Class: Cellular Processes > Cellular community - prokaryotes

## Genes
trpE (CGUA_12960): Anthranilate synthase component 1 [K01657; EC 4.1.3.27]
trpG (CGUA_12965): Anthranilate synthase component 2 [K01658; EC 4.1.3.27]
aroG1 (CGUA_04535): Phospho-2-dehydro-3-deoxyheptonate aldolase, Phe-sensitive [K01626; EC 2.5.1.54]
aroG2 (CGUA_08790): Phospho-2-dehydro-3-deoxyheptonate aldolase AroG [K01626; EC 2.5.1.54]
CGUA_01665: Bacterial extracellular solute-binding protein [K02055]
CGUA_01655: Binding-protein-dependent transport system inner membrane component [K02053]
potB (CGUA_01660): Spermidine/putrescine transport system permease protein PotB [K02054]
cysA1 (CGUA_01650): Sulfate/thiosulfate import ATP-binding protein CysA [K02052]
fadD (CGUA_01945): Long-chain-fatty-acid--CoA ligase [K01897; EC 6.2.1.3]
CGUA_09925: Long-chain-fatty-acid--CoA ligase FadD15 [K01897; EC 6.2.1.3]
crp (CGUA_01110): cAMP receptor protein [K10914]
ribD (CGUA_07005): Riboflavin biosynthesis protein RibD [K11752; EC 3.5.4.26, 1.1.1.193]
CGUA_10630: hypothetical protein [K09936]
mppA (CGUA_04950): Periplasmic murein peptide-binding protein precursor [K15580]
dppB1 (CGUA_04955): Dipeptide transport system permease protein DppB [K15581]
gsiD1 (CGUA_04960): Glutathione transport system permease protein GsiD [K15582]
gsiA1 (CGUA_04965): Glutathione import ATP-binding protein GsiA [K10823, K15583]
CGUA_07270: Bacterial extracellular solute-binding protein, family 5 [K02035]
gsiB (CGUA_10035): Glutathione-binding protein GsiB precursor [K02035]
appA (CGUA_11550): Oligopeptide-binding protein AppA precursor [K02035]
gsiC (CGUA_10040): Glutathione transport system permease protein GsiC [K02033]
dppB2 (CGUA_11545): Dipeptide transport system permease protein DppB [K02033]
gsiD2 (CGUA_10045): Glutathione transport system permease protein GsiD [K02034]
dppC (CGUA_11540): Dipeptide transport system permease protein DppC [K02034]
gsiA2 (CGUA_10050): Glutathione import ATP-binding protein GsiA [K02031]
oppD (CGUA_11535): Oligopeptide transport ATP-binding protein OppD [K02031]
ddpF (CGUA_11530): putative D,D-dipeptide transport ATP-binding protein DdpF [K02032]
yidC1 (CGUA_12640): Membrane protein insertase YidC [K03217]
yidC2 (CGUA_13100): Membrane protein insertase YidC [K03217]
CGUA_02270: preprotein translocase subunit SecE [K03073]
CGUA_06945: preprotein translocase subunit SecG [K03075]
CGUA_02600: preprotein translocase subunit SecY [K03076]
CGUA_07285: preprotein translocase subunit YajC [K03210]
CGUA_03415: preprotein translocase subunit SecA [K03070; EC 7.4.2.8]
CGUA_06475: preprotein translocase subunit SecA [K03070; EC 7.4.2.8]
ftsY (CGUA_08225): Signal recognition particle receptor FtsY [K03110]
ffh (CGUA_08205): Signal recognition particle protein [K03106; EC 3.6.5.4]
